Organism: Paenisporosarcina cavernae. Proteins placed by automatic annotation (unreviewed entries).

Sub-pathway: S-adenosylmethioninamine from S-adenosyl-L-methionine
Step 1 of 1: adenosylmethionine decarboxylase (EC 4.1.1.50). Genes: speH (D3873_07900, A0A385YTI0), speD (D3873_08130, A0A385YTJ9)
  S-adenosyl-L-methionine + H(+) = S-adenosyl 3-(methylsulfanyl)propylamine + CO2 [RHEA:15981]

Pathway: S-adenosylmethioninamine biosynthesis (amine and polyamine biosynthesis) in Paenisporosarcina cavernae.
